Organism: Ostreococcus lucimarinus
Source: MapMan bin assignment (Mercator4 X4, Ensembl Plants 39)

Genes assigned to this bin (1):
- DlsT (2-oxoglutarate dehydrogenase E2 subunit-like protein)

MapMan bin: Cellular respiration > tricarboxylic acid cycle > 2-oxoglutarate dehydrogenase complex > E2 component
Identifier: 2.3.4.2
Parent bin: Cellular respiration > tricarboxylic acid cycle > 2-oxoglutarate dehydrogenase complex
